A KEGG organism pathway
Organism: Bradyrhizobium roseum (Prokaryotes > Bacteria > Alphaproteobacteria > Bradyrhizobium)
Derived from the reference map by orthology, which does not show that the pathway is active here.

Interactions and regulation (reference wiring, genes placed by orthology):
* Key: -> activation, -| inhibition, => induced expression, =| repressed expression, --- binding, -+- dissociation, ..> indirect effect, -/- lost interaction, ... state change.
* QUH67_02230 [cheA] group (QUH67_02230 [cheA], QUH67_06585 [cheA], QUH67_07215 [cheA], QUH67_11010 [cheA]) -> QUH67_02195 [cheY] group (QUH67_02195 [cheY], QUH67_02240 [cheY], QUH67_06580 [cheY], QUH67_07125 [cheY], QUH67_07225 [cheY], QUH67_11005 [cheY], QUH67_30010 [cheY]); cheB/QUH67_06610 [cheB]/QUH67_07230 [cheB] (phosphorylation)
* cheB/QUH67_06610 [cheB]/QUH67_07230 [cheB] -> QUH67_00150 [mcp] group (QUH67_00150 [mcp], QUH67_00575 [mcp], QUH67_00955 [mcp], QUH67_02515 [mcp], QUH67_03655 [mcp], QUH67_04400 [mcp], QUH67_05315 [mcp], QUH67_06595 [mcp], QUH67_06615 [mcp], QUH67_08955 [mcp], QUH67_10980 [mcp], QUH67_11845 [mcp], QUH67_11870 [mcp], QUH67_14490 [mcp], QUH67_19615 [mcp], QUH67_21520 [mcp], QUH67_23265 [mcp], QUH67_26120 [mcp], QUH67_26130 [mcp], QUH67_26135 [mcp], QUH67_26140 [mcp], QUH67_29395 [mcp], QUH67_29515 [mcp], QUH67_32760 [mcp], QUH67_33405 [mcp], QUH67_34690 [mcp]) (demethylation, inhibition)
* QUH67_00150 [mcp] group -> the complex of QUH67_02235 [cheW] group (QUH67_02235 [cheW], QUH67_06590 [cheW], QUH67_07220 [cheW], QUH67_10985 [cheW]) + QUH67_02230 [cheA] group
* QUH67_02195 [cheY] group ..> the complex of fliN/QUH67_07800 [fliN]/QUH67_14650 [fliN] + fliM/QUH67_27615 [fliM] + fliG/QUH67_27600 [fliG]
* QUH67_02195 [cheY] group -+- QUH67_11025 [cheC]
* QUH67_11025 [cheC] --- cheD
* cheD -> QUH67_00150 [mcp] group
* the complex of fliN/QUH67_07800 [fliN]/QUH67_14650 [fliN] + fliM/QUH67_27615 [fliM] + fliG/QUH67_27600 [fliG] ..> the complex of motA/QUH67_21895 [motA] + QUH67_21890 [motB]/QUH67_27520 [motB]
* QUH67_02245 [cheR] group (QUH67_02245 [cheR], QUH67_06600 [cheR], QUH67_07235 [cheR], QUH67_11000 [cheR]) -> QUH67_00150 [mcp] group (methylation, inhibition)
* QUH67_30240 [cheZ] -| QUH67_02195 [cheY] group (dephosphorylation)
* fliN/QUH67_07800 [fliN]/QUH67_14650 [fliN] -| QUH67_02195 [cheY] group (dephosphorylation)
* D-Ribose -> QUH67_07400 [rbsB]/QUH67_16515 [rbsB]

Genes:
* QUH67_00150: methyl-accepting chemotaxis protein [K03406]
* QUH67_00575: methyl-accepting chemotaxis protein [K03406]
* QUH67_00955: methyl-accepting chemotaxis protein [K03406]
* QUH67_02195: two-component system, chemotaxis family, chemotaxis protein CheY [K03413]
* QUH67_02230: two-component system, chemotaxis family, sensor kinase CheA [K03407; EC 2.7.13.3]
* QUH67_02235: purine-binding chemotaxis protein CheW [K03408]
* QUH67_02240: two-component system, chemotaxis family, chemotaxis protein CheY [K03413]
* QUH67_02245: chemotaxis protein methyltransferase CheR [K00575; EC 2.1.1.80]
* QUH67_02515: methyl-accepting chemotaxis protein [K03406]
* QUH67_03655: methyl-accepting chemotaxis protein [K03406]
* QUH67_04400: methyl-accepting chemotaxis protein [K03406]
* QUH67_05315: methyl-accepting chemotaxis protein [K03406]
* QUH67_06580: two-component system, chemotaxis family, chemotaxis protein CheY [K03413]
* QUH67_06585: two-component system, chemotaxis family, sensor kinase CheA [K03407; EC 2.7.13.3]
* QUH67_06590: purine-binding chemotaxis protein CheW [K03408]
* QUH67_06595: methyl-accepting chemotaxis protein [K03406]
* QUH67_06600: chemotaxis protein methyltransferase CheR [K00575; EC 2.1.1.80]
* cheD (QUH67_06605): chemoreceptor glutamine deamidase CheD [K03411; EC 3.5.1.44]
* QUH67_06610: two-component system, chemotaxis family, protein-glutamate methylesterase/glutaminase [K03412; EC 3.1.1.61, 3.5.1.44]
* QUH67_06615: methyl-accepting chemotaxis protein [K03406]
* QUH67_07125: two-component system, chemotaxis family, chemotaxis protein CheY [K03413]
* QUH67_07215: two-component system, chemotaxis family, sensor kinase CheA [K03407; EC 2.7.13.3]
* QUH67_07220: purine-binding chemotaxis protein CheW [K03408]
* QUH67_07225: two-component system, chemotaxis family, chemotaxis protein CheY [K03413]
* QUH67_07230: two-component system, chemotaxis family, protein-glutamate methylesterase/glutaminase [K03412; EC 3.1.1.61, 3.5.1.44]
* QUH67_07235: chemotaxis protein methyltransferase CheR [K00575; EC 2.1.1.80]
* QUH67_07400: ribose transport system substrate-binding protein [K10439]
* QUH67_07800: flagellar motor switch protein FliN [K02417]
* QUH67_08955: methyl-accepting chemotaxis protein [K03406]
* QUH67_10980: methyl-accepting chemotaxis protein [K03406]
* QUH67_10985: purine-binding chemotaxis protein CheW [K03408]
* cheB (QUH67_10990): chemotaxis-specific protein-glutamate methyltransferase CheB [K03412; EC 3.1.1.61, 3.5.1.44]
* QUH67_11000: chemotaxis protein methyltransferase CheR [K00575; EC 2.1.1.80]
* QUH67_11005: two-component system, chemotaxis family, chemotaxis protein CheY [K03413]
* QUH67_11010: two-component system, chemotaxis family, sensor kinase CheA [K03407; EC 2.7.13.3]
* QUH67_11025: chemotaxis protein CheC [K03410]
* QUH67_11845: methyl-accepting chemotaxis protein [K03406]
* QUH67_11870: methyl-accepting chemotaxis protein [K03406]
* QUH67_14490: methyl-accepting chemotaxis protein [K03406]
* QUH67_14650: flagellar motor switch protein FliN [K02417]
* QUH67_16515: ribose transport system substrate-binding protein [K10439]
* QUH67_19615: methyl-accepting chemotaxis protein [K03406]
* QUH67_21520: methyl-accepting chemotaxis protein [K03406]
* QUH67_21890: chemotaxis protein MotB [K02557]
* QUH67_21895: chemotaxis protein MotA [K02556]
* QUH67_23265: methyl-accepting chemotaxis protein [K03406]
* fliM (QUH67_25120): flagellar motor switch protein FliM [K02416]
* QUH67_26120: methyl-accepting chemotaxis protein [K03406]
* QUH67_26130: methyl-accepting chemotaxis protein [K03406]
* QUH67_26135: methyl-accepting chemotaxis protein [K03406]
* QUH67_26140: methyl-accepting chemotaxis protein [K03406]
* QUH67_27520: chemotaxis protein MotB [K02557]
* QUH67_27600: flagellar motor switch protein FliG [K02410]
* fliN (QUH67_27605): flagellar motor switch protein FliN [K02417]
* QUH67_27615: flagellar motor switch protein FliM [K02416]
* motA (QUH67_27620): flagellar motor stator protein MotA [K02556]
* fliG (QUH67_29175): flagellar motor switch protein FliG [K02410]
* fliN (QUH67_29185): flagellar motor switch protein FliN [K02417]
* QUH67_29395: methyl-accepting chemotaxis protein [K03406]
* QUH67_29515: methyl-accepting chemotaxis protein [K03406]
* QUH67_30010: two-component system, chemotaxis family, chemotaxis protein CheY [K03413]
* QUH67_30240: chemotaxis protein CheZ [K03414]
* QUH67_32760: methyl-accepting chemotaxis protein [K03406]
* QUH67_33405: methyl-accepting chemotaxis protein [K03406]
* QUH67_34690: methyl-accepting chemotaxis protein [K03406]

Compounds on the reference map, across all species:
L-Aspartate; Dipeptide; D-Ribose; D-Galactose; Maltose; Serine

The pathway described above: Bacterial chemotaxis - Bradyrhizobium roseum
KEGG pathway bros02030
Class: Cellular Processes > Cell motility

Chemotaxis is the process by which cells sense chemical gradients in their environment and then move towards more favorable conditions. In chemotaxis, events at the receptors control autophosphorylation of the CheA histidine kinase, and the phosphohistidine is the substrate for the response regulator CheY, which catalyzes the transfer of the phosphoryl group to a conserved aspartate. The resulting CheY-P can interact with the switch mechanism in the motor. This interaction causes a change in behavior, such as in direction or speed of rotation of flagella.

Related pathways:
* Flagellar assembly
